Organism: Aestuariirhabdus litorea. Proteins placed by automatic annotation (unreviewed entries).

Sub-pathway: 2-amino-4-hydroxy-6-hydroxymethyl-7,8-dihydropteridine diphosphate from 7,8-dihydroneopterin triphosphate
Step 3 of 4: dihydroneopterin aldolase (EC 4.1.2.25). Genes: folB (D0544_16225, A0A3P3VRB5)
  7,8-dihydroneopterin = 6-hydroxymethyl-7,8-dihydropterin + glycolaldehyde [RHEA:10540]

Sub-pathway: 7,8-dihydrofolate from 2-amino-4-hydroxy-6-hydroxymethyl-7,8-dihydropteridine diphosphate and 4-aminobenzoate
Step 2 of 2: tetrahydrofolate synthase (EC 6.3.2.17); dihydrofolate synthase (EC 6.3.2.12). Genes: D0544_07510 (A0A3P3VQM2)
  (6S)-5,6,7,8-tetrahydrofolyl-(gamma-L-Glu)(n) + L-glutamate + ATP = (6S)-5,6,7,8-tetrahydrofolyl-(gamma-L-Glu)(n+1) + ADP + phosphate + H(+) [RHEA:10580]
  7,8-dihydropteroate + L-glutamate + ATP = 7,8-dihydrofolate + ADP + phosphate + H(+) [RHEA:23584]
  10-formyltetrahydrofolyl-(gamma-L-Glu)(n) + L-glutamate + ATP = 10-formyltetrahydrofolyl-(gamma-L-Glu)(n+1) + ADP + phosphate + H(+) [RHEA:51904]
  (6R)-5,10-methylenetetrahydrofolyl-(gamma-L-Glu)(n) + L-glutamate + ATP = (6R)-5,10-methylenetetrahydrofolyl-(gamma-L-Glu)(n+1) + ADP + phosphate + H(+) [RHEA:51912]

Sub-pathway: 5,6,7,8-tetrahydrofolate from 7,8-dihydrofolate
Step 1 of 1: dihydrofolate reductase (EC 1.5.1.3). Genes: D0544_10885 (A0A3P3VI32)
  (6S)-5,6,7,8-tetrahydrofolate + NADP(+) = 7,8-dihydrofolate + NADPH + H(+) [RHEA:15009]

Not placed at a step:
Other members. Genes: folK (D0544_10200, A0A3P3VHQ4), D0544_16230 (A0A3P3VLR9)

Pathway: tetrahydrofolate biosynthesis (cofactor biosynthesis) in Aestuariirhabdus litorea.
